A6IJK1
Organism: Rattus norvegicus (translated from human by orthology)
Evidence: text mining, prediction, high-throughput screens or automatic expansion of pathway diagrams; not curated as such by hand
Identifier: A6IJK1

Text-mined or predicted regulation:
Transcription factors without a cited paper, each regulates transcription of A6IJK1: A0A8I5ZMQ8, E2f4, Ets1, Fos, Hnf4a [PAZAR, DoRothEA confidence D]; Max [ENCODE-proximal]; Rfx2 [HOCOMOCO, ReMap, DoRothEA confidence C]